MapMan bin: Cytoskeleton organisation > microtubular network > microtubule dynamics > cortical microtubule organisation > regulatory protein (CORD)
Species: Anthoceros agrestis
Database: MapMan bin assignment (PLAZA 5.0)
Identifier: 20.1.5.4.2
Parent bin: Cytoskeleton organisation > microtubular network > microtubule dynamics > cortical microtubule organisation

Genes assigned to this bin (1):
- AagrBONN_evm.TU.Sc2ySwM_362.1564
